# Phosphotransferase system (PTS) - Luteimonas fraxinea
KEGG pathway lfx02060
Organism: Luteimonas fraxinea (Prokaryotes > Bacteria > other Gammaproteobacteria > Luteimonas)
Projected from a reference pathway through KEGG orthologs, so not all of it need apply to this organism.
Class: Environmental Information Processing > Membrane transport

## Interactions and regulation (reference wiring, genes placed by orthology)
- Key: -> activation, -| inhibition, => induced expression, =| repressed expression, --- binding, -+- dissociation, ..> indirect effect, -/- lost interaction, ... state change.
- ptsP -> LU699_13765 [ptsH] (phosphorylation)
- LU699_13765 [ptsH] -> LU699_13770 [manXa] (phosphorylation)
- LU699_13770 [manXa] is linked to D-Mannose 6-phosphate (relation type not given)
- D-Mannose is linked to LU699_13770 [manXa] (relation type not given)
- Nitrogen is linked to LU699_13785 [ptsN] (relation type not given)

## Genes
- ptsP (LU699_13760): phosphoenolpyruvate--protein phosphotransferase [K08483; EC 2.7.3.9]
- LU699_13765: HPr family phosphocarrier protein [K02784]
- LU699_13770: PTS sugar transporter subunit IIA [K02793; EC 2.7.1.191]
- LU699_13785: PTS sugar transporter subunit IIA [K02806; EC 2.7.1.-]
